Methylorubrum extorquens PA1
============================

Carbohydrate-active enzymes of this genome, by CAZy family (locus or protein name [GenBank protein]).
Taxonomy ID: 408
Lineage: cellular organisms; Bacteria; Pseudomonadati; Pseudomonadota; Alphaproteobacteria; Hyphomicrobiales; Methylobacteriaceae; Methylorubrum
Glycoside Hydrolases (GH) in 36 proteins; GlycosylTransferases (GT) in 87 proteins; Polysaccharide Lyases (PL) in 4 proteins; Carbohydrate Esterases (CE) in 3 proteins; Carbohydrate-Binding Modules (CBM) in 10 proteins

GH3 (2): KQ926_17590 (NagZ) [WIU38409.1]; KQ926_13100 [WIU37566.1]
GH8 (1): KQ926_07245 [WIU41091.1]
GH13 (1): KQ926_14130 (TreS) [WIU37753.1]
GH13+GH13 (1): KQ926_14125 [WIU37752.1]
GH15 (2): KQ926_22345 [WIU39290.1]; KQ926_23265 [WIU39457.1]
GH23 (8): KQ926_17920 [WIU38470.1]; KQ926_12040 [WIU41973.1]; KQ926_16535 [WIU38204.1]; KQ926_00430 [WIU39907.1]; KQ926_13310 [WIU37606.1]; KQ926_10140 [WIU41618.1]; KQ926_00865 [WIU39969.1]; KQ926_13945 [WIU37720.1]
GH24 (1): KQ926_07530 [WIU41136.1]
GH25 (1): KQ926_20180 [WIU38877.1]
GH65 (3): KQ926_00190 [WIU39866.1]; KQ926_02960 [WIU40333.1]; KQ926_00180 [WIU39864.1]
GH77+GH13 (1): KQ926_14120 [WIU37751.1]
GH102 (1): KQ926_08265 [WIU41276.1]
GH103 (4): KQ926_15850 [WIU38080.1]; KQ926_24470 [WIU39682.1]; KQ926_16945 [WIU38284.1]; KQ926_05555 [WIU40782.1]
GH176 (1): KQ926_08590 [WIU41338.1]
GH186 (3): KQ926_14845 [WIU37890.1]; KQ926_18970 [WIU38663.1]; KQ926_10720 [WIU41728.1]
GHnc (1): KQ926_03355 [WIU40400.1]
GT1 (1): KQ926_11160 [WIU41804.1]
GT2 (21): KQ926_03125 [WIU40357.1]; KQ926_18975 (MdoH) [WIU38664.1]; KQ926_06495 [WIU40952.1]; KQ926_06000 [WIU40862.1]; KQ926_18380 [WIU38552.1]; KQ926_03130 [WIU40358.1]; KQ926_19140 [WIU38689.1]; KQ926_06165 [WIU40889.1]; KQ926_22465 [WIU39313.1]; KQ926_14850 (MdoH) [WIU37891.1]; KQ926_04455 [WIU40586.1]; KQ926_20720 [WIU38979.1]; KQ926_18800 [WIU38631.1]; KQ926_01100 [WIU40007.1]; KQ926_01855 [WIU40149.1]; KQ926_07235 (BcsA) [WIU41089.1]; KQ926_17090 [WIU38312.1]; KQ926_17095 [WIU38313.1]; KQ926_21585 [WIU39148.1]; KQ926_17770 [WIU38440.1]; KQ926_21780 [WIU39184.1]
GT2+GT2 (2): KQ926_10235 [WIU41637.1]; KQ926_22025 [WIU39231.1]
GT2+GT4 (1): KQ926_04385 [WIU40573.1]
GT2+GTnc (1): KQ926_11585 [WIU41887.1]
GT4 (25): KQ926_11620 [WIU41894.1]; KQ926_08580 [WIU41336.1]; KQ926_09750 [WIU41555.1]; KQ926_23700 [WIU39541.1]; KQ926_02675 [WIU40283.1]; KQ926_06530 [WIU40959.1]; KQ926_08595 [WIU41339.1]; KQ926_09430 [WIU41493.1]; KQ926_01075 [WIU40003.1]; KQ926_01085 [WIU40004.1]; KQ926_18400 (fragment) [WIU38556.1]; KQ926_23320 [WIU39468.1]; KQ926_18385 [WIU38553.1]; KQ926_01080 [WIU42098.1]; KQ926_13980 [WIU37727.1]; KQ926_12825 [WIU37516.1]; KQ926_01105 [WIU40008.1]; KQ926_18405 [WIU38557.1]; KQ926_18390 [WIU38554.1]; KQ926_19080 [WIU38679.1]; KQ926_19015 [WIU38669.1]; KQ926_11615 [WIU41893.1]; KQ926_23880 [WIU39576.1]; KQ926_01330 [WIU40052.1]; KQ926_10360 [WIU41660.1]
GT4+GT4 (1): KQ926_07300 [WIU41094.1]
GT5 (1): KQ926_10620 (GlgA) [WIU41710.1]
GT19 (1): KQ926_24165 (LpxB) [WIU39629.1]
GT20 (1): KQ926_08210 [WIU41265.1]
GT21 (2): KQ926_17870 (HpnI) [WIU38460.1]; KQ926_03750 [WIU40476.1]
GT26 (2): KQ926_23875 [WIU39575.1]; KQ926_21365 [WIU39104.1]
GT28 (1): KQ926_15280 (MurG) [WIU37973.1]
GT30 (1): KQ926_15420 [WIU38001.1]
GT35 (1): KQ926_10630 [WIU41711.1]
GT41 (1): KQ926_14620 [WIU37846.1]
GT51 (7): KQ926_07425 (PbpC) [WIU42161.1]; KQ926_18905 [WIU38651.1]; KQ926_24670 [WIU39720.1]; KQ926_13180 (MtgA) [WIU37580.1]; KQ926_04875 [WIU40670.1]; KQ926_06590 [WIU40970.1]; KQ926_03710 [WIU40468.1]
GT107 (1): KQ926_13215 [WIU37587.1]
GT119 (1): KQ926_15275 [WIU37972.1]
GT121 (1): KQ926_11990 [WIU41965.1]
GTnc (12): KQ926_19085 [WIU38680.1]; KQ926_22295 [WIU39280.1]; KQ926_01070 [WIU42097.1]; KQ926_12620 [WIU42079.1]; KQ926_06525 [WIU40958.1]; KQ926_01090 [WIU40005.1]; KQ926_09315 (fragment) [WIU41472.1]; KQ926_02625 [WIU40275.1]; KQ926_04390 [WIU40574.1]; KQ926_08415 [WIU41303.1]; KQ926_15335 [WIU37984.1]; KQ926_19165 [WIU38692.1]
PL9 (4): KQ926_18430 (fragment) [WIU38562.1]; KQ926_18435 (fragment) [WIU38563.1]; KQ926_18370 (fragment) [WIU38550.1]; KQ926_18375 (fragment) [WIU38551.1]
CE4 (1): KQ926_09195 (PuuE) [WIU41449.1]
CE9 (1): KQ926_22355 (NagA) [WIU39292.1]
CE11 (1): KQ926_15325 (LpxC) [WIU37982.1]
CBM47 (1): KQ926_23355 [WIU39474.1]
CBM48+GH13 (4): KQ926_14115 (TreZ) [WIU37750.1]; KQ926_14135 (GlgB) [WIU37754.1]; KQ926_16275 (GlgX) [WIU38159.1]; KQ926_08205 (GlgX) [WIU41264.1]
CBM50 (1): KQ926_24500 [WIU39687.1]
CBM57 (2): KQ926_01915 [WIU40157.1]; KQ926_12635 [WIU42082.1]
CBMnc+CBM57+CBM57+CBM57 (1): KQ926_21325 [WIU39096.1]